1-deoxy-D-xylulose 5-phosphate biosynthesis in Spiroplasma cantharicola

Class: Metabolic intermediate biosynthesis. Proteins placed by automatic annotation (unreviewed entries).

Other members. Genes: dxs (SCANT_v1c05290, A0A0M4JSC6)
